5-methoxycarbonylmethyl-2-thiouridine-tRNA biosynthesis in Vairimorpha ceranae

Class: tRNA modification. Proteins placed by automatic annotation (unreviewed entries).

Member: tRNA carboxymethyluridine synthase (EC 2.3.1.311). Genes: AAJ76_200064760 (A0A0F9WJ12)
  uridine(34) in tRNA + acetyl-CoA + S-adenosyl-L-methionine + H2O = 5-(carboxymethyl)uridine(34) in tRNA + 5'-deoxyadenosine + L-methionine + CoA + 2 H(+) [RHEA:61020]
Other members. Genes: AAJ76_1900051261 (A0A0F9WDK0), AAJ76_300096746 (A0A0F9WIQ7), AAJ76_400028941 (A0A0F9YV28)
